Organism: Aphanomyces euteiches. Proteins placed by automatic annotation (unreviewed entries).

Sub-pathway: (R)-mevalonate from acetyl-CoA
Step 3 of 3: hydroxymethylglutaryl-CoA reductase (NADPH) (EC 1.1.1.34). Genes: Ae201684_013252 (A0A6G0WNL2)
  (R)-mevalonate + 2 NADP(+) + CoA = (3S)-3-hydroxy-3-methylglutaryl-CoA + 2 NADPH + 2 H(+) [RHEA:15989]

Pathway: (R)-mevalonate biosynthesis (metabolic intermediate biosynthesis) in Aphanomyces euteiches.
